Myo-inositol degradation into D-glucuronate in Strongyloides venezuelensis

Class: Polyol metabolism. Proteins placed by automatic annotation (unreviewed entries).

Sub-pathway: D-glucuronate from myo-inositol
Step 1 of 1: inositol oxygenase (EC 1.13.99.1). Genes: A0A0K0G4R3
  myo-inositol + O2 = D-glucuronate + H2O + H(+) [RHEA:23696]
